Organism: Gallus gallus

Inferred computationally, by protein orthology, from the curated human pathway; names of forms and residue numbers follow that pathway's proteins.

Steps, following the curated links (steps without a link are placed after those that make their inputs):

(1) Dehydroascorbate transport across the plasma membrane
Inputs: DHA [extracellular region]
Outputs: DHA [cytosol]
Catalyst: GLUT1,3 [plasma membrane], dehydroascorbic acid transmembrane transporter activity
Where:
  DHA = L-dehydroascorbate
  GLUT1,3 = any of SLC2A1, SLC2A14(1-496)
PMID: 10862609, 9228080
Next: step 2

(2) GSTO dimers reduce DeHA to AscH-
Inputs: DHA + 2 GSH
Outputs: AscH- + GSSG
Compartment: cytosol
Catalyst: GSTO dimers, glutathione dehydrogenase (ascorbate) activity (EC 1.8.5.1)
Where:
  GSH = glutathionate(1-)
  AscH- = L-ascorbate
  GSSG = glutathione disulfide(2-)
  GSTO dimers = any of GSTO2 dimer, GSTO1 dimer
  GSTO2 dimer = complex of 2 GSTO2(1-243)
  GSTO1 dimer = complex of 2 GSTO2(1-241)
PMID: 10783391, 15970797, 16399380
Leads on, in another pathway, to: glutathione disulfide + NADPH + H(+) => 2 glutathione + NADP(+)

(3) CYB5A:heme reduces Asc.- to AscH-
Inputs: CYB5A:heme [mitochondrial outer membrane] + Asc.- [cytosol]
Outputs: AscH- [cytosol] + CYB5A:ferriheme [mitochondrial outer membrane]
Catalyst: CYB5A:heme [mitochondrial outer membrane], alcohol dehydrogenase (NADP+) activity (EC 1.1.1.2)
Where:
  CYB5A:heme = complex of CYB5A, heme
  heme = ferroheme b(2-)
  Asc.- = monodehydro-L-ascorbate(1-)
  CYB5A:ferriheme = complex of CYB5A, FeHM
  FeHM = ferriheme b
PMID: 7668255, 17222174

(4) Ascorbate transport across the plasma membrane
Inputs: AscH- [extracellular region] + 2 Na+ [extracellular region]
Outputs: AscH- [cytosol] + 2 Na+ [cytosol]
Catalyst: SLC23A1,2 [plasma membrane], L-ascorbic acid transmembrane transporter activity
Where:
  SLC23A1,2 = any of SLC23A1, SVCT2
PMID: 10556483, 10471399, 10556521, 11396616

Members (6): CYB5A, GSTO2, SLC23A1, SLC2A1, SLC2A14, SVCT2

These steps make up the pathway: Vitamin C (ascorbate) metabolism
Reactome R-GGA-196836; GO: L-ascorbic acid metabolic process (GO:0019852)

Part of: Metabolism of water-soluble vitamins and cofactors

PMID: 17222174